Pathway: Tryptophan metabolism - Rhododendron vialii
KEGG pathway rvl00380
Organism: Rhododendron vialii (Eukaryotes > Plants > Eudicots > Heath family)
Derived from the reference map by orthology, which does not show that the pathway is active here.
Class: Metabolism > Amino acid metabolism

Melatonin biosynthesis, plants, tryptophan => serotonin => melatonin (module M00936, partly present)
1) L-Tryptophan => Tryptamine. L-Tryptophan <=> Tryptamine + CO2 (R00685, EC 4.1.1.105, 4.1.1.28). Catalysed by aromatic-L-amino-acid/L-tryptophan decarboxylase: 131313253, 131320787.
2) Tryptamine => Serotonin. Reaction R12659. No gene is listed for this step.
3) Serotonin => N-Acetylserotonin. Acetyl-CoA + Serotonin <=> CoA + N-Acetylserotonin (R02911, EC 2.3.1.87). Catalysed by aralkylamine N-acetyltransferase: 131301375, 131326185.
4) N-Acetylserotonin => Melatonin. S-Adenosyl-L-methionine + N-Acetylserotonin <=> S-Adenosyl-L-homocysteine + Melatonin (R03130, EC 2.1.1.4). Catalysed by caffeic acid 3-O-methyltransferase / acetylserotonin O-methyltransferase / flavone 3'-O-methyltransferase: 131297882, 131300318, 131300492, 131306389, 131306397, 131312075, 131324320; acetylserotonin O-methyltransferase, plant: 131309989, 131314185, 131314537, 131325574, 131325575, 131325576.

Further reactions
* 5-Hydroxy-L-tryptophan => Serotonin. 5-Hydroxy-L-tryptophan <=> Serotonin + CO2 (R02701, EC 4.1.1.28). Catalysed by aromatic-L-amino-acid/L-tryptophan decarboxylase: 131313253, 131320787.
* 3-Hydroxyanthranilate => Cinnavalininate. 2 3-Hydroxyanthranilate + 4 Oxygen <=> Cinnavalininate + 2 Superoxide + 2 Hydrogen peroxide + 2 H+ (R02670, EC 1.11.1.6). Catalysed by catalase: 131302653, 131330836, 131333911.
* Indole-3-acetate => 2-Oxoindole-3-acetate. Indole-3-acetate + 2-Oxoglutarate + Oxygen <=> 2-Oxoindole-3-acetate + Succinate + CO2 (R12501, EC 1.14.11.-). Catalysed by 2-oxoglutarate-dependent dioxygenase: 131299035, 131299975, 131322338, 131329264, 131330390, 131330391.
* Indole-3-acetaldehyde => Indole-3-acetate. Indole-3-acetaldehyde + NAD+ + H2O <=> Indole-3-acetate + NADH + H+ (R02678, EC 1.2.1.3). Catalysed by aldehyde dehydrogenase (NAD+): 131298120, 131298406, 131303574, 131307290, 131310286, 131314598, 131324628; aldehyde dehydrogenase family 7 member A1: 131311412.
* Indolepyruvate => Indole-3-acetate. Indolepyruvate + NADPH + H+ + Oxygen <=> Indole-3-acetate + NADP+ + H2O + CO2 (R10181, EC 1.14.13.168). Catalysed by indole-3-pyruvate monooxygenase: 131300343, 131300558, 131300564, 131313229, 131315144, 131315597, 131316548, 131320702, 131333268, 131336705.
* Indolepyruvate => L-Tryptophan. L-Methionine + Indolepyruvate <=> 4-Methylthio-2-oxobutanoic acid + L-Tryptophan (R12055, EC 2.6.1.-). Catalysed by aromatic aminotransferase: 131309799, 131329027.
* (Indol-3-yl)acetamide => Indole-3-acetate. (Indol-3-yl)acetamide + H2O <=> Indole-3-acetate + Ammonia (R03096, EC 3.5.1.4). Catalysed by amidase: 131300897, 131301005, 131301090, 131301122, 131301217, 131301287, 131308050, 131325090, 131327326, 131336421.
* Indolylmethylthiohydroximate => Indolylmethyl-desulfoglucosinolate. Indolylmethylthiohydroximate + UDP-glucose <=> Indolylmethyl-desulfoglucosinolate + UDP (R08164, EC 2.4.1.195). Catalysed by N-hydroxythioamide S-beta-glucosyltransferase: 131310312, 131310313, 131310314.
* L-Tryptophan => Indolepyruvate. L-Tryptophan + Pyruvate <=> Indolepyruvate + L-Alanine (R10180, EC 2.6.1.99). Catalysed by L-tryptophan---pyruvate aminotransferase: 131310940, 131311993, 131311994, 131335884.
* 2-Oxoadipate => Glutaryl-CoA. 2-Oxoadipate + CoA + NAD+ <=> Glutaryl-CoA + CO2 + NADH + H+ (R01933, EC 1.2.1.-). Catalysed by dihydrolipoyl dehydrogenase: 131316395, 131322272, 131325634; 2-oxoglutarate dehydrogenase E2 component (dihydrolipoamide succinyltransferase): 131323290, 131330507.
* Crotonoyl-CoA => (S)-3-Hydroxybutanoyl-CoA. (S)-3-Hydroxybutanoyl-CoA <=> Crotonoyl-CoA + H2O (R03026, EC 4.2.1.17). Catalysed by enoyl-CoA hydratase: 131322558.
* Acetoacetyl-CoA => Acetyl-CoA. 2 Acetyl-CoA <=> CoA + Acetoacetyl-CoA (R00238, EC 2.3.1.9). Catalysed by acetyl-CoA C-acetyltransferase: 131315183, 131323429, 131330398.
* 5-Hydroxykynurenine => 5-Hydroxykynurenamine. 5-Hydroxykynurenamine + CO2 <=> 5-Hydroxykynurenine (R04909, EC 4.1.1.28). Catalysed by aromatic-L-amino-acid/L-tryptophan decarboxylase: 131313253, 131320787.
* 5-Hydroxyindoleacetaldehyde => 5-Hydroxyindoleacetate. 5-Hydroxyindoleacetaldehyde + NAD+ + H2O <=> 5-Hydroxyindoleacetate + H+ + NADH (R04903, EC 1.2.1.3). Catalysed by aldehyde dehydrogenase (NAD+): 131298120, 131298406, 131303574, 131307290, 131310286, 131314598, 131324628; aldehyde dehydrogenase family 7 member A1: 131311412.
